# Teichoic acid biosynthesis - Chloroflexus aggregans
KEGG pathway cag00552
Organism: Chloroflexus aggregans (Prokaryotes > Bacteria > Chloroflexota > Chloroflexus)
The steps and any description are KEGG's general ones. This genome's genes are matched to them by orthology.
Class: Metabolism > Glycan biosynthesis and metabolism

[Reactions]
di-trans,poly-cis-Undecaprenyl diphosphate => di-trans,poly-cis-Undecaprenyl phosphate. di-trans,poly-cis-Undecaprenyl diphosphate + H2O <=> di-trans,poly-cis-Undecaprenyl phosphate + Orthophosphate (R05627, EC 3.6.1.27). Catalysed by undecaprenyl-diphosphatase: Cagg_0848.
UDP-N-acetyl-D-glucosamine + di-trans,poly-cis-Undecaprenyl phosphate => N-Acetyl-alpha-D-glucosaminyl-diphospho-ditrans,octacis-undecaprenol. UDP-N-acetyl-D-glucosamine + di-trans,poly-cis-Undecaprenyl phosphate <=> N-Acetyl-alpha-D-glucosaminyl-diphospho-ditrans,octacis-undecaprenol + UMP (R12859, EC 2.7.8.33). Catalysed by UDP-GlcNAc:undecaprenyl-phosphate/decaprenyl-phosphate GlcNAc-1-phosphate transferase: Cagg_3395.
N-Acetyl-alpha-D-glucosaminyl-diphospho-ditrans,octacis-undecaprenol + UDP-N-acetyl-D-mannosamine => N-Acetyl-beta-D-mannosaminyl-(1->4)-N-acetyl-alpha-D-glucosaminyl-diphospho-ditrans,octacis-undecaprenol. UDP-N-acetyl-D-mannosamine + N-Acetyl-alpha-D-glucosaminyl-diphospho-ditrans,octacis-undecaprenol <=> N-Acetyl-beta-D-mannosaminyl-(1->4)-N-acetyl-alpha-D-glucosaminyl-diphospho-ditrans,octacis-undecaprenol + UDP (R06129, EC 2.4.1.187). Catalysed by N-acetylglucosaminyldiphosphoundecaprenol N-acetyl-beta-D-mannosaminyltransferase: Cagg_3031.
UDP-D-glucose + 1,2-Diacyl-sn-glycerol => beta-Glc-DAG. UDP-D-glucose + 1,2-Diacyl-sn-glycerol <=> UDP + beta-Glc-DAG (R12898, EC 2.4.1.315). Catalysed by processive 1,2-diacylglycerol beta-glucosyltransferase: Cagg_3363.
UDP-D-glucose + beta-Glc-DAG => Glc2-DAG. UDP-D-glucose + beta-Glc-DAG <=> UDP + Glc2-DAG (R12899, EC 2.4.1.315). Catalysed by processive 1,2-diacylglycerol beta-glucosyltransferase: Cagg_3363.

[Other genes on the map]
Cagg_1700: polyisoprenyl-teichoic acid--peptidoglycan teichoic acid transferase [K01005; EC 2.7.8.-]
